Organism: Halorubrum cibi. Proteins placed by automatic annotation (unreviewed entries).

Sub-pathway: sn-glycerol 3-phosphate from glycerol
Step 1 of 1: glycerol kinase (EC 2.7.1.30). Genes: glpK (SAMN06264867_103182, A0A521BYD3)
  glycerol + ATP = sn-glycerol 3-phosphate + ADP + H(+) [RHEA:21644]

Sub-pathway: glycerone phosphate from sn-glycerol 3-phosphate (anaerobic route)
Step 1 of 1: glycerol-3-phosphate dehydrogenase (EC 1.1.5.3). Genes: SAMN06264867_103181 (A0A521BYG9)
  a quinone + sn-glycerol 3-phosphate = dihydroxyacetone phosphate + a quinol [RHEA:18977]

Pathway: glycerol degradation via glycerol kinase pathway (polyol metabolism) in Halorubrum cibi.
